Organism: Cordyceps javanica. Proteins placed by automatic annotation (unreviewed entries).

Sub-pathway: (4-hydroxyphenyl)pyruvate from prephenate (NADP(+) route)
Step 1 of 1: prephenate dehydrogenase (NADP(+)) (EC 1.3.1.13). Genes: IF1G_09401 (A0A545UQT0)
  prephenate + NADP(+) = 3-(4-hydroxyphenyl)pyruvate + CO2 + NADPH [RHEA:21640]

Pathway: L-tyrosine biosynthesis (amino-acid biosynthesis) in Cordyceps javanica.
